A KEGG organism pathway
Organism: Morganella morganii (Prokaryotes > Bacteria > Enterobacteria > Morganella)
The steps and any description are KEGG's general ones. This genome's genes are matched to them by orthology.

[Reactions]
  Phenylpyruvate <=> L-Phenylalanine. L-Phenylalanine + 2-Oxoglutarate <=> Phenylpyruvate + L-Glutamate (R00694, EC 2.6.1.1, 2.6.1.57, 2.6.1.9). Catalysed by aspartate aminotransferase: MU9_1551; histidinol-phosphate aminotransferase: MU9_1487, MU9_2713; aromatic-amino-acid transaminase: MU9_740.
  D-Phenylalanine => Phenylpyruvate. D-Phenylalanine + H2O + Quinone <=> Phenylpyruvate + Ammonia + Hydroquinone (R01374, EC 1.4.5.1). Catalysed by D-amino-acid dehydrogenase: MU9_2343.
  L-Phenylalanine => N-Acetyl-L-phenylalanine. Acetyl-CoA + L-Phenylalanine <=> CoA + N-Acetyl-L-phenylalanine (R00693, EC 2.3.1.53). Catalysed by L-phenylalanine/L-methionine N-acetyltransferase: MU9_1626.

Name of this pathway: Phenylalanine metabolism - Morganella morganii
KEGG pathway mmk00360
Class: Metabolism > Amino acid metabolism
